A KEGG organism pathway
Organism: Phocaeicola vulgatus (Prokaryotes > Bacteria > Bacteroidota > Phocaeicola)
The steps and any description are KEGG's general ones. This genome's genes are matched to them by orthology.

## Reaction sequence 1 (genes listed for only part of it)
1) Chorismate <=> Isochorismate (R01717, EC 5.4.4.2). Catalysed by isochorismate synthase: BVU_2419.
2) Isochorismate => 2-Succinyl-5-enolpyruvyl-6-hydroxy-3-cyclohexene-1-carboxylate. Isochorismate + 2-Oxoglutarate <=> 2-Succinyl-5-enolpyruvyl-6-hydroxy-3-cyclohexene-1-carboxylate + CO2 (R08165, EC 2.2.1.9). Catalysed by 2-succinyl-5-enolpyruvyl-6-hydroxy-3-cyclohexene-1-carboxylate synthase: BVU_2418.
3) 2-Succinyl-5-enolpyruvyl-6-hydroxy-3-cyclohexene-1-carboxylate => (1R,6R)-6-Hydroxy-2-succinylcyclohexa-2,4-diene-1-carboxylate. Reaction R08166. No gene is listed for this step.
4) (1R,6R)-6-Hydroxy-2-succinylcyclohexa-2,4-diene-1-carboxylate => 2-Succinylbenzoate. 2-Succinylbenzoate + H2O <=> (1R,6R)-6-Hydroxy-2-succinylcyclohexa-2,4-diene-1-carboxylate (R04031, EC 4.2.1.113). Catalysed by o-succinylbenzoate synthase: BVU_2416.
5) 2-Succinylbenzoate => 2-Succinylbenzoyl-CoA. ATP + 2-Succinylbenzoate + CoA <=> AMP + Diphosphate + 2-Succinylbenzoyl-CoA (R04030, EC 6.2.1.26). Catalysed by o-succinylbenzoate---CoA ligase: BVU_2415.
6) 2-Succinylbenzoyl-CoA <=> 1,4-Dihydroxy-2-naphthoyl-CoA. 2-Succinylbenzoyl-CoA <=> 1,4-Dihydroxy-2-naphthoyl-CoA + H2O (R07263, EC 4.1.3.36). Catalysed by naphthoate synthase: BVU_2417.
7) 1,4-Dihydroxy-2-naphthoyl-CoA => 1,4-Dihydroxy-2-naphthoate. Reaction R07262. No gene is listed for this step.
8) 1,4-Dihydroxy-2-naphthoate + all-trans-Polyprenyl diphosphate => Demethylmenaquinol. all-trans-Polyprenyl diphosphate + 1,4-Dihydroxy-2-naphthoate <=> Demethylmenaquinol + Diphosphate + CO2 (R10757, EC 2.5.1.74). Catalysed by 1,4-dihydroxy-2-naphthoate polyprenyltransferase: BVU_1640.
9) Demethylmenaquinol => Menaquinol. Demethylmenaquinol + S-Adenosyl-L-methionine <=> Menaquinol + S-Adenosyl-L-homocysteine (R09736, EC 2.1.1.163). Catalysed by demethylmenaquinone methyltransferase / 2-methoxy-6-polyprenyl-1,4-benzoquinol methylase: BVU_2542.

## Further reactions
- 2-Methoxy-6-all-trans-polyprenyl-1,4-benzoquinol => 5-Methoxy-2-methyl-3-(all-trans-polyprenyl)benzene-1,4-diol. S-Adenosyl-L-methionine + 2-Methoxy-6-all-trans-polyprenyl-1,4-benzoquinol <=> S-Adenosyl-L-homocysteine + 5-Methoxy-2-methyl-3-(all-trans-polyprenyl)benzene-1,4-diol (R09737, EC 2.1.1.201). Catalysed by demethylmenaquinone methyltransferase / 2-methoxy-6-polyprenyl-1,4-benzoquinol methylase: BVU_2542.
- 2-Polyprenyl-6-methoxy-1,4-benzoquinone + S-Adenosyl-L-methionine <=> 2-Polyprenyl-3-methyl-6-methoxy-1,4-benzoquinone + S-Adenosyl-L-homocysteine (R08774). Catalysed by demethylmenaquinone methyltransferase / 2-methoxy-6-polyprenyl-1,4-benzoquinol methylase: BVU_2542.

This pathway is Ubiquinone and other terpenoid-quinone biosynthesis - Phocaeicola vulgatus.
KEGG pathway bvu00130
Class: Metabolism > Metabolism of cofactors and vitamins
